stachyose biosynthesis

Organism: Spirodela polyrhiza
Source: SpirodelaCyc enzyme list, placed on PMN pathways by enzyme name (computationally predicted pathway/genome database)

Identifier: PWY-5337
Synonyms: raffinose biosynthesis
Pathway class: Oligosaccharide Biosynthesis
Evidence in the reference record: experimental
References: PMID 10334866, 11115877, 11846875, 15474032

Summary (from the reference record of this pathway):
General Information: Stachyose and raffinose are two members of the so-called 'raffinose series' of sucrosyl oligosaccharides (also known as raffinose family oligosaccharides, RFOs). Sucrosyl oligosaccharides represent a large portion of primary oligosaccharides in plants (defined as oligosaccharides synthesized by the action of a glycosyl transferase that mediates the transfer of a glycopyranosyl residue to either the glucopyranosyl or fructofuranosyl moiety of sucrose. They are differentiated from secondary oligosaccharides which are generated by the hydrolysis of higher oligosaccharides, polysaccharides or heterosides. For review, see ). Members of the raffinose series occur at least in traces in each plant family; it is one of the most widespread sucrosyl oligosaccharide series in flowering plants and might even be ubiquitous (see for review). This series comprises raffinose, stachyose, verbascose,ajugose (see also ajugose biosynthesis I (galactinol-dependent)) as well as several other compounds with a higher degree of polymerization (DP; the highest is a nonasaccharide; none of these higher-DP oligosaccharides in the series have not yet been named). The sugars of this series consist of α1,6-linked chains of D-galactose attached to the 6-glucosyl position of sucrose. They are synthesized in leaves, roots and tubers. Raffinose is usually found in all parts of the plants including seeds, unless another sucrosyl oligosaccharide series prevails. Stachyose is often the main oligosaccharide in storage organs although variations occur between species. Functionally, these soluble carbohydrates are used for carbon transport and storage by the plant, although they have also been reported as possibly acting as protective agents during maturation of drying seeds and during cold stress [PMID 12223781, 11115899]. Sugars of this series have long been considered as undesirable non-digestible factors that promote flatulence. Recently, however, it has been suggested that they might have beneficial effects on the gut microflora. Moreover, they have been suggested for non-food applications (organ preservation) [PMID 11308150]. Enzymes of the pathway: The first step of the biosynthesis starts with the formation of the unusual galactosyl donor galactinol. The enzyme allowing the formation of this compound is galactinol synthase, which catalyzes the transfer of a galactosyl residue from UDP-galactose onto myo-inositol [UDP-galactose:myo-inositol (1-α-D) galactosyltransferase]. Several enzymes with this activity have been characterized and purified. The only known function of galactinol is in the biosynthesis of RFOs; it has therefore been postulated that galactinol synthase might be the committed and regulatory step for the synthesis of these compounds. The following step consists in the transfer of galactosyl units from galactinol to sucrose to form raffinose, the first RFO of the series. The enzyme catalyzing this reaction is known as raffinose synthase (galactinol:sucrose 6-galactosyltransferase). Stachyose is formed by the additional incorporation of a galactosyl unit to raffinose by a stachyose synthase (galactinol:raffinose 6-galactosyltransferase).

Reaction steps:
1. UDP-α-D-galactose + myo-inositol => H+ + galactinol + UDP (EC 2.4.1.123; 2.4.1.123-RXN)
   no enzyme is linked to this step in the database
2. galactinol + sucrose => myo-inositol + raffinose (EC 2.4.1.82; 2.4.1.82-RXN)
   enzyme: raffinose synthase, encoded by SPIPO0G0097900, SPIPO4G0039000, SPIPO2G0070100, SPIPO13G0000100, SPIPO19G0018200
3. galactinol + raffinose => myo-inositol + stachyose (EC 2.4.1.67; 2.4.1.67-RXN)
   no enzyme is linked to this step in the database

Genes (5): SPIPO0G0097900, SPIPO4G0039000, SPIPO2G0070100, SPIPO13G0000100, SPIPO19G0018200
